AMP biosynthesis via salvage pathway in Mediterraneibacter faecis

Class: Purine metabolism. Proteins placed by automatic annotation (unreviewed entries).

Sub-pathway: AMP from ADP
Step 1 of 1: adenylate kinase (EC 2.7.4.3). Genes: adk (GMD21_07145, A0A844KCK7)
  AMP + ATP = 2 ADP [RHEA:12973]
